Organism: Sesamum indicum
Source: PlantRegMap
Method: promoter motif matches that lie in conserved elements or pass the FunTFBS conservation filter

Targets with a functional binding site (FunTFBS) (5):
LOC105155507, LOC105160625, LOC105172755, LOC105172758, LOC105177867

Targets with a motif in a conserved element (9):
LOC105161444, LOC105167659, LOC105167705, LOC105168438, LOC105172103, LOC105173528, LOC105177793, LOC105177804, TRNAF-GAA

Regulon: LOC105179594 targets
Product: trihelix transcription factor DF1
